Photosynthesis > photophosphorylation > photosystem I > LHC-I complex > component LHCa4
Brassica rapa, MapMan bin assignment (PLAZA 5.0)

Identifier: 1.1.4.1.4
Parent bin: Photosynthesis > photophosphorylation > photosystem I > LHC-I complex

Genes assigned to this bin (1):
- BraA06t25102Z
